Organism: Glycine max
Source: MapMan bin assignment (PLAZA 5.0)

Genes assigned to this bin (2):
- LOC100789490 (serine/threonine-protein kinase rio2)
- LOC100797607 (serine/threonine-protein kinase rio2)

MapMan bin: Protein biosynthesis > ribosome biogenesis > small ribosomal subunit (SSU) > SSU processome > pre-40S ribosomal subunit nuclear export > protein kinase (RIO2)
Identifier: 17.1.3.2.2.3
Parent bin: Protein biosynthesis > ribosome biogenesis > small ribosomal subunit (SSU) > SSU processome > pre-40S ribosomal subunit nuclear export
